Glutathione metabolism - Bradyrhizobium arachidis
KEGG pathway barh00480
Organism: Bradyrhizobium arachidis (Prokaryotes > Bacteria > Alphaproteobacteria > Bradyrhizobium)
Projected from a reference pathway through KEGG orthologs, so not all of it need apply to this organism.
Class: Metabolism > Metabolism of other amino acids

Glutathione biosynthesis, glutamate => glutathione (module M00118, complete in this genome):
(1) L-Glutamate => gamma-L-Glutamyl-L-cysteine. ATP + L-Glutamate + L-Cysteine <=> ADP + Orthophosphate + gamma-L-Glutamyl-L-cysteine (R00894, EC 6.3.2.2). Catalysed by glutamate---cysteine ligase: WN72_45460; glutamate---cysteine ligase / carboxylate-amine ligase: WN72_20170.
(2) gamma-L-Glutamyl-L-cysteine => Glutathione. ATP + gamma-L-Glutamyl-L-cysteine + Glycine <=> ADP + Orthophosphate + Glutathione (R00497, EC 6.3.2.3). Catalysed by glutathione synthase: WN72_00895.

Further reactions:
5-Oxoproline => L-Glutamate. ATP + 5-Oxoproline + 2 H2O <=> ADP + Orthophosphate + L-Glutamate (R00251, EC 3.5.2.9). Catalysed by 5-oxoprolinase (ATP-hydrolysing) subunit A: WN72_26015; 5-oxoprolinase (ATP-hydrolysing) subunit B: WN72_26005; 5-oxoprolinase (ATP-hydrolysing) subunit C: WN72_26010.
NADPH + Glutathione disulfide => NADP+ + Glutathione. 2 Glutathione + NADP+ <=> Glutathione disulfide + NADPH + H+ (R00115, EC 1.8.1.7). Catalysed by glutathione reductase (NADPH): gor (WN72_20155).
Glutathione => Glutathione disulfide. Hydrogen peroxide + 2 Glutathione <=> Glutathione disulfide + 2 H2O (R00274, EC 1.11.1.9). Catalysed by glutathione peroxidase: WN72_22465, WN72_38535.
Glutathione => Cys-Gly + L-Glutamate. Glutathione + H2O <=> Cys-Gly + L-Glutamate (R00494, EC 3.4.19.13). Catalysed by gamma-glutamyltranspeptidase / glutathione hydrolase: ggt (WN72_00355), ggt (WN72_01360), ggt (WN72_07085), WN72_09800, ggt (WN72_12115), WN72_15755, WN72_41010.
Cys-Gly => Glycine + L-Cysteine. Cys-Gly + H2O <=> L-Cysteine + Glycine (R00899, EC 3.4.11.1). Catalysed by leucyl aminopeptidase: WN72_06220, WN72_22170.
Glutathione + L-Amino acid => (5-L-Glutamyl)-L-amino acid + Cys-Gly. Glutathione + L-Amino acid <=> Cys-Gly + (5-L-Glutamyl)-L-amino acid (R01262, EC 2.3.2.2). Catalysed by gamma-glutamyltranspeptidase / glutathione hydrolase: ggt, WN72_09800, WN72_15755, WN72_41010.
RX + Glutathione => R-S-Glutathione. RX + Glutathione <=> Halide + R-S-Glutathione (R03522, EC 2.5.1.18). Catalysed by glutathione S-transferase: WN72_00295, WN72_00675, WN72_01350, WN72_05885, WN72_06970, WN72_12555, WN72_12730, WN72_14185, WN72_23555, WN72_23785, WN72_24290, WN72_28860, WN72_29810, WN72_31395, WN72_31800, WN72_32245, WN72_38145, WN72_38365, WN72_41490, WN72_42100, WN72_42175, WN72_45470, WN72_46605.
R-S-Glutathione => R-S-Cysteinylglycine + L-Glutamate. R-S-Glutathione + H2O <=> R-S-Cysteinylglycine + L-Glutamate (R03916, EC 2.3.2.2). Catalysed by gamma-glutamyltranspeptidase / glutathione hydrolase: ggt, WN72_09800, WN72_15755, WN72_41010.
R-S-Cysteinylglycine => S-Substituted L-cysteine + Glycine. R-S-Cysteinylglycine + H2O <=> S-Substituted L-cysteine + Glycine (R04951, EC 3.4.11.1). Catalysed by leucyl aminopeptidase: WN72_06220, WN72_22170.
Glutathione <=> Cys-Gly + 5-Oxoproline (R11861, EC 4.3.2.7). Catalysed by glutathione-specific gamma-glutamylcyclotransferase: WN72_43975.
Glutathione => Glutathione disulfide. 2 Glutathione + ROOH <=> Glutathione disulfide + H2O + ROH (R12578, EC 1.11.1.27). Catalysed by glutaredoxin/glutathione-dependent peroxiredoxin: WN72_04640.
NADP+ => NADPH. Isocitrate + NADP+ <=> 2-Oxoglutarate + CO2 + NADPH + H+ (R00267, EC 1.1.1.42). Catalysed by isocitrate dehydrogenase: WN72_32025.
NADP+ => NADPH. 6-Phospho-D-gluconate + NADP+ <=> D-Ribulose 5-phosphate + CO2 + NADPH + H+ (R01528, EC 1.1.1.44). Catalysed by 6-phosphogluconate dehydrogenase: gnd (WN72_35615), gnd (WN72_38675).
NADP+ => NADPH. beta-D-Glucose 6-phosphate + NADP+ <=> D-Glucono-1,5-lactone 6-phosphate + NADPH + H+ (R02736, EC 1.1.1.363, 1.1.1.49). Catalysed by glucose-6-phosphate 1-dehydrogenase: zwf (WN72_35620), WN72_38680.
L-Ornithine => Putrescine. L-Ornithine <=> Putrescine + CO2 (R00670, EC 4.1.1.17). Catalysed by ornithine decarboxylase: WN72_17460, WN72_43585.
Putrescine => Spermidine. S-Adenosylmethioninamine + Putrescine <=> 5'-Methylthioadenosine + Spermidine (R01920, EC 2.5.1.16). Catalysed by spermidine synthase: WN72_35095.
Cadaverine => Aminopropylcadaverine. S-Adenosylmethioninamine + Cadaverine <=> 5'-Methylthioadenosine + Aminopropylcadaverine (R08359, EC 2.5.1.16). Catalysed by spermidine synthase: WN72_35095.

Modules complete in this genome:
Glutathione biosynthesis, glutamate => glutathione (M00118)
